EMBL GEMs Desulfurivibrio alkaliphilus AHT 2: Folate Metabolism
Organism: Desulfurivibrio alkaliphilus AHT 2
7 reactions and 7 genes.
The model file names no subsystems; reactions are grouped by the subsystem or pathway that their identifiers have in BiGG, VMH, KEGG or MetaCyc, so a group may be only a fragment of its pathway.

reaction | equation | compartment | EC | gene rule | PMID
Formate-tetrahydrofolate ligase | ATP + Formate + 5,6,7,8-Tetrahydrofolate → 10-Formyltetrahydrofolate + ADP + Phosphate | cytosol | 6.3.4.3 | WP_013163071.1 | -
Methenyltetrahydrofolate cyclohydrolase | H2O + 5,10-Methenyltetrahydrofolate ⇌ 10-Formyltetrahydrofolate + H+ | cytosol | 3.5.4.9 | WP_013163062.1 or WP_013163071.1 | -
Glycolaldehyde dehydrogenase | Glycolaldehyde + H2O + NAD+ → Glycolate + 2 H+ + NADH | cytosol | 1.2.1.21 | - | -
2-amino-4-hydroxy-6-hydroxymethyldihydropteridine diphosphokinase | ATP + 2 Amino 4 hydroxy 6 hydroxymethyl 7 8 dihydropteridine → AMP + H+ + 2 Amino 4 hydroxy 6 hydroxymethyl 7 8 dihydropteridine diphosphate | cytosol | - | WP_013164398.1 | -
Dihydropteroate synthase | 4-Aminobenzoate + 2 Amino 4 hydroxy 6 hydroxymethyl 7 8 dihydropteridine diphosphate → Dihydropteroate + Diphosphate | cytosol | 2.5.1.15 | WP_013163137.1 or WP_013164398.1 | -
Methylenetetrahydrofolate dehydrogenase (NADP) | 5,10-Methylenetetrahydrofolate + NADP+ ⇌ 5,10-Methenyltetrahydrofolate + NADPH | cytosol | 1.5.1.5 | WP_013163062.1 or WP_013163071.1 | -
5 10 methylenetetrahydrofolatereductase  NADPH | 2 H+ + 5,10-Methylenetetrahydrofolate + NADPH → 5-Methyltetrahydrofolate + NADP+ | cytosol | 1.5.1.20 | WP_013163060.1 or WP_013164605.1 or WP_013164655.1 | -

Genes: WP_013163137.1, WP_013164398.1, WP_013163071.1, WP_013163062.1, WP_013163060.1, WP_013164605.1, WP_013164655.1